# Ptpn18
Organism: Rattus norvegicus (translated from human by orthology)
Modification: phosphorylation

Substrates and sites (the sources may list a subunit or partner of the modifying enzyme):
- Erbb2: Tyr1114 [Reactome, SIGNOR; PMID 25081058]; Tyr1198 [Reactome, SIGNOR; PMID 25081058]; Tyr1250 [Reactome, SIGNOR; PMID 25081058]